A KEGG organism pathway
Organism: Streptomyces griseochromogenes (Prokaryotes > Bacteria > Actinomycetota > Streptomyces)
Derived from the reference map by orthology, which does not show that the pathway is active here.

Reactions
  Trinitrotoluene => 4-Hydroxylamino-2,6-dinitrotoluene. Trinitrotoluene + 2 NADPH + 2 H+ <=> 4-Hydroxylamino-2,6-dinitrotoluene + 2 NADP+ + H2O (R08014, EC 1.-.-.-). Catalysed by N-ethylmaleimide reductase: AVL59_43020, AVL59_40350, AVL59_18950.
  2,4-Diamino-6-nitrotoluene <=> 2,4-Diamino-6-hydroxylaminotoluene (R08034, EC 1.12.99.6). Catalysed by hydrogenase large subunit: AVL59_26450; hydrogenase small subunit: AVL59_26445.
  Trinitrotoluene => 4-Hydroxylamino-2,6-dinitrotoluene. Trinitrotoluene + 2 NADH + 2 H+ <=> 4-Hydroxylamino-2,6-dinitrotoluene + 2 NAD+ + H2O (R08017, EC 1.-.-.-). Catalysed by N-ethylmaleimide reductase: AVL59_43020, AVL59_40350, AVL59_18950.
  Trinitrotoluene => 2-Hydroxylamino-4,6-dinitrotoluene. Trinitrotoluene + 2 NADH + 2 H+ <=> 2-Hydroxylamino-4,6-dinitrotoluene + 2 NAD+ + H2O (R08042, EC 1.-.-.-). Catalysed by N-ethylmaleimide reductase: AVL59_43020, AVL59_40350, AVL59_18950.

The pathway described above: Nitrotoluene degradation - Streptomyces griseochromogenes
KEGG pathway sgs00633
Class: Metabolism > Xenobiotics biodegradation and metabolism
